Chorismate biosynthesis in Bifidobacterium samirii

Class: Metabolic intermediate biosynthesis. Proteins placed by automatic annotation (unreviewed entries).

Sub-pathway: chorismate from D-erythrose 4-phosphate and phosphoenolpyruvate
Step 1 of 7: 3-deoxy-7-phosphoheptulonate synthase (EC 2.5.1.54). Genes: D2E24_1296 (A0A430FRB6), D2E24_1292 (A0A430FRC9)
  D-erythrose 4-phosphate + phosphoenolpyruvate + H2O = 7-phospho-2-dehydro-3-deoxy-D-arabino-heptonate + phosphate [RHEA:14717]
Step 2 of 7: 3-dehydroquinate synthase (EC 4.2.3.4); shikimate kinase (EC 2.7.1.71). Genes: aroB (D2E24_1113, A0A430FU08)
  7-phospho-2-dehydro-3-deoxy-D-arabino-heptonate = 3-dehydroquinate + phosphate [RHEA:21968]
  shikimate + ATP = 3-phosphoshikimate + ADP + H(+) [RHEA:13121]
Step 3 of 7: 3-dehydroquinate dehydratase (EC 4.2.1.10). Genes: aroQ (D2E24_1114, A0A430FU13)
  3-dehydroquinate = 3-dehydroshikimate + H2O [RHEA:21096]
Step 6 of 7: 3-phosphoshikimate 1-carboxyvinyltransferase (EC 2.5.1.19). Genes: aroA (D2E24_1080, A0A430FTZ5)
  3-phosphoshikimate + phosphoenolpyruvate = 5-O-(1-carboxyvinyl)-3-phosphoshikimate + phosphate [RHEA:21256]
Step 7 of 7: chorismate synthase (EC 4.2.3.5). Genes: aroC (D2E24_1112, A0A430FU14)
  5-O-(1-carboxyvinyl)-3-phosphoshikimate = chorismate + phosphate [RHEA:21020]
